Organism: Billgrantia endophytica. Proteins placed by automatic annotation (unreviewed entries).

Member: D-glycero-beta-D-manno-heptose-7-phosphate kinase (EC 2.7.1.167); D-glycero-beta-D-manno-heptose 1-phosphate adenylyltransferase (EC 2.7.7.70). Genes: hldE (C1H69_12525, A0A2N7U2M7)
  D-glycero-beta-D-manno-heptose 7-phosphate + ATP = D-glycero-beta-D-manno-heptose 1,7-bisphosphate + ADP + H(+) [RHEA:27473]
  D-glycero-beta-D-manno-heptose 1-phosphate + ATP + H(+) = ADP-D-glycero-beta-D-manno-heptose + diphosphate [RHEA:27465]
Member: lipid IVA 3-deoxy-D-manno-octulosonic acid transferase (EC 2.4.99.12). Genes: C1H69_12520 (A0A2N7U2M1)
  lipid IVA (E. coli) + CMP-3-deoxy-beta-D-manno-octulosonate = alpha-Kdo-(2->6)-lipid IVA (E. coli) + CMP + H(+) [RHEA:28066]
Member: 3-deoxy-D-manno-octulosonic acid kinase (EC 2.7.1.166). Genes: kdkA (C1H69_12535, A0A2N7U2L6)
  an alpha-Kdo-(2->6)-lipid IVA + ATP = a 4-O-phospho-alpha-Kdo-(2->6)-lipid IVA + ADP + H(+) [RHEA:74271]

Pathway: LPS core biosynthesis (bacterial outer membrane biogenesis) in Billgrantia endophytica.
